# Glycine, serine and threonine metabolism - Lancefieldella parvula
KEGG pathway apv00260
Organism: Lancefieldella parvula (Prokaryotes > Bacteria > Actinomycetota > Lancefieldella)
Projected from a reference pathway through KEGG orthologs, so not all of it need apply to this organism.
Class: Metabolism > Amino acid metabolism

Serine is derived from 3-phospho-D-glycerate, an intermediate of glycolysis, and glycine is derived from serine. Threonine is an essential amino acid, which animals cannot synthesize. In bacteria and plants, threonine is derived from aspartate.

Threonine biosynthesis, aspartate => homoserine => threonine (module M00018, complete in this genome):
1) L-Aspartate => 4-Phospho-L-aspartate. ATP + L-Aspartate <=> ADP + 4-Phospho-L-aspartate (R00480, EC 2.7.2.4). Catalysed by aspartate kinase: Apar_0541.
2) 4-Phospho-L-aspartate => L-Aspartate 4-semialdehyde. L-Aspartate 4-semialdehyde + Orthophosphate + NADP+ <=> 4-Phospho-L-aspartate + NADPH + H+ (R02291, EC 1.2.1.11). Catalysed by aspartate-semialdehyde dehydrogenase: Apar_0542.
3) L-Aspartate 4-semialdehyde <=> L-Homoserine. L-Homoserine + NAD+ <=> L-Aspartate 4-semialdehyde + NADH + H+ (R01773, EC 1.1.1.3). Catalysed by homoserine dehydrogenase: Apar_0540. Alternatively: L-Homoserine + NADP+ <=> L-Aspartate 4-semialdehyde + NADPH + H+ (R01775, EC 1.1.1.3). Catalysed by homoserine dehydrogenase: Apar_0540.
4) L-Homoserine => O-Phospho-L-homoserine. ATP + L-Homoserine <=> ADP + O-Phospho-L-homoserine (R01771, EC 2.7.1.39). Catalysed by homoserine kinase: Apar_0538.
5) O-Phospho-L-homoserine => L-Threonine. O-Phospho-L-homoserine + H2O <=> L-Threonine + Orthophosphate (R01466, EC 4.2.3.1). Catalysed by threonine synthase: Apar_0539.

Further reactions:
* L-Serine => Pyruvate. L-Serine <=> Pyruvate + Ammonia (R00220, EC 4.3.1.17). Catalysed by L-serine dehydratase: Apar_0503.
* 2-Phospho-D-glycerate <=> 3-Phospho-D-glycerate (R01518, EC 5.4.2.11). Catalysed by 2,3-bisphosphoglycerate-dependent phosphoglycerate mutase: Apar_0426.

Modules complete in this genome:
* Threonine biosynthesis, aspartate => homoserine => threonine (M00018)
